# Histidine metabolism - Parabacteroides goldsteinii
KEGG pathway pgol00340
Organism: Parabacteroides goldsteinii (Prokaryotes > Bacteria > Bacteroidota > Parabacteroides)
Genes are placed on KEGG's reference pathway by orthology. The organism may not use every step.
Class: Metabolism > Amino acid metabolism

[Histidine biosynthesis, PRPP => histidine (module M00026, complete in this genome)]
1. 5-Phospho-alpha-D-ribose 1-diphosphate <=> 1-(5-Phospho-D-ribosyl)-ATP. 1-(5-Phospho-D-ribosyl)-ATP + Diphosphate <=> ATP + 5-Phospho-alpha-D-ribose 1-diphosphate (R01071, EC 2.4.2.17). Catalysed by ATP phosphoribosyltransferase: hisG (K6V26_09960).
2. 1-(5-Phospho-D-ribosyl)-ATP => Phosphoribosyl-AMP. 1-(5-Phospho-D-ribosyl)-ATP + H2O <=> Phosphoribosyl-AMP + Diphosphate (R04035, EC 3.6.1.31). Catalysed by phosphoribosyl-AMP cyclohydrolase / phosphoribosyl-ATP pyrophosphohydrolase: K6V26_15725.
3. Phosphoribosyl-AMP => 5-(5-Phospho-D-ribosylaminoformimino)-1-(5-phosphoribosyl)-imidazole-4-carboxamide. Phosphoribosyl-AMP + H2O <=> 5-(5-Phospho-D-ribosylaminoformimino)-1-(5-phosphoribosyl)-imidazole-4-carboxamide (R04037, EC 3.5.4.19). Catalysed by phosphoribosyl-AMP cyclohydrolase / phosphoribosyl-ATP pyrophosphohydrolase: K6V26_15725.
4. 5-(5-Phospho-D-ribosylaminoformimino)-1-(5-phosphoribosyl)-imidazole-4-carboxamide <=> N-(5'-Phospho-D-1'-ribulosylformimino)-5-amino-1-(5''-phospho-D-ribosyl)-4-imidazolecarboxamide (R04640, EC 5.3.1.16). Catalysed by phosphoribosylformimino-5-aminoimidazole carboxamide ribotide isomerase: hisA (K6V26_15735).
5. N-(5'-Phospho-D-1'-ribulosylformimino)-5-amino-1-(5''-phospho-D-ribosyl)-4-imidazolecarboxamide => D-erythro-1-(Imidazol-4-yl)glycerol 3-phosphate. N-(5'-Phospho-D-1'-ribulosylformimino)-5-amino-1-(5''-phospho-D-ribosyl)-4-imidazolecarboxamide + L-Glutamine <=> D-erythro-1-(Imidazol-4-yl)glycerol 3-phosphate + 1-(5'-Phosphoribosyl)-5-amino-4-imidazolecarboxamide + L-Glutamate (R04558, EC 4.3.2.10). Catalysed by imidazole glycerol-phosphate synthase subunit HisF: hisF (K6V26_15730); imidazole glycerol-phosphate synthase subunit HisH: hisH (K6V26_15740).
6. D-erythro-1-(Imidazol-4-yl)glycerol 3-phosphate => 3-(Imidazol-4-yl)-2-oxopropyl phosphate. D-erythro-1-(Imidazol-4-yl)glycerol 3-phosphate <=> 3-(Imidazol-4-yl)-2-oxopropyl phosphate + H2O (R03457, EC 4.2.1.19). Catalysed by imidazoleglycerol-phosphate dehydratase / histidinol-phosphatase: hisB (K6V26_09945).
7. 3-(Imidazol-4-yl)-2-oxopropyl phosphate <=> L-Histidinol phosphate. L-Histidinol phosphate + 2-Oxoglutarate <=> 3-(Imidazol-4-yl)-2-oxopropyl phosphate + L-Glutamate (R03243, EC 2.6.1.9). Catalysed by histidinol-phosphate aminotransferase: hisC (K6V26_09950).
8. L-Histidinol phosphate => L-Histidinol. L-Histidinol phosphate + H2O <=> L-Histidinol + Orthophosphate (R03013, EC 3.1.3.15). Catalysed by imidazoleglycerol-phosphate dehydratase / histidinol-phosphatase: hisB; histidinol-phosphatase (PHP family): K6V26_11265.
9. L-Histidinol => L-Histidinal. L-Histidinol + NAD+ <=> L-Histidinal + NADH + H+ (R03012, EC 1.1.1.23). Catalysed by histidinol dehydrogenase: hisD (K6V26_09955).
10. L-Histidinal => L-Histidine. L-Histidinal + H2O + NAD+ <=> L-Histidine + NADH + H+ (R01163, EC 1.1.1.23). Catalysed by histidinol dehydrogenase: hisD.

[Histidine degradation, histidine => N-formiminoglutamate => glutamate (module M00045, complete in this genome)]
1. L-Histidine => Urocanate. L-Histidine <=> Urocanate + Ammonia (R01168, EC 4.3.1.3). Catalysed by histidine ammonia-lyase: hutH (K6V26_18330).
2. Urocanate => 4-Imidazolone-5-propanoate. 4-Imidazolone-5-propanoate <=> Urocanate + H2O (R02914, EC 4.2.1.49). Catalysed by urocanate hydratase: K6V26_18350.
3. 4-Imidazolone-5-propanoate => N-Formimino-L-glutamate. 4-Imidazolone-5-propanoate + H2O <=> N-Formimino-L-glutamate (R02288, EC 3.5.2.7). Catalysed by imidazolonepropionase: hutI (K6V26_18340).
4. N-Formimino-L-glutamate => N-Formyl-L-glutamate. Reaction R02286. No gene is listed for this step.
5. N-Formyl-L-glutamate => L-Glutamate. Reaction R00525. No gene is listed for this step.
- Alternative to steps 4-5: N-Formimino-L-glutamate <=> L-Glutamate. 5-Formiminotetrahydrofolate + L-Glutamate <=> Tetrahydrofolate + N-Formimino-L-glutamate (R02287, EC 2.1.2.5). Catalysed by glutamate formiminotransferase / 5-formyltetrahydrofolate cyclo-ligase: ftcD (K6V26_18345).

[Modules complete in this genome]
- Histidine biosynthesis, PRPP => histidine (M00026)
- Histidine degradation, histidine => N-formiminoglutamate => glutamate (M00045)
